Organism: Utricularia gibba
Source: MapMan bin assignment (PLAZA 5.0)

Component (1):
unitig_744.g24021

Component (1):
unitig_37.g12529

MapMan bin: Cell cycle organisation > mitosis and meiosis > meiotic recombination > meiotic crossover > class II interference-insensitive crossover pathway > MUS81-dependent pathway > MUS81-EME1 Holliday junction cleavage heterodimer
Identifier: 13.3.5.5.2.1.1
Parent bin: Cell cycle organisation > mitosis and meiosis > meiotic recombination > meiotic crossover > class II interference-insensitive crossover pathway > MUS81-dependent pathway
Child terms with annotated genes: Cell cycle organisation > mitosis and meiosis > meiotic recombination > meiotic crossover > class II interference-insensitive crossover pathway > MUS81-dependent pathway > MUS81-EME1 Holliday junction cleavage heterodimer > component MUS81 (1); Cell cycle organisation > mitosis and meiosis > meiotic recombination > meiotic crossover > class II interference-insensitive crossover pathway > MUS81-dependent pathway > MUS81-EME1 Holliday junction cleavage heterodimer > component EME1 (1)
